Path2Models BMID000000141148: Inositol phosphate metabolism
Organism: Thermococcus sibiricus (strain MM 739 / DSM 12597)
5 reactions and 6 genes.
The model assigns no subsystems; reactions are grouped by the KEGG pathway of their KEGG reaction, so a group may be only a fragment of its pathway. Arrows are two-way because the pipeline did not curate directions.

1. D-glyceraldehyde-3-phosphate aldose-ketose-isomerase (MNXR5115_i), EC 5.3.1.1
   glycerone phosphate ⇌ D-glyceraldehyde 3-phosphate  (intracellular)
   Genes: tpiA [TSIB_1685] or MetaCyc_GHMS_1728_MONOMER

2. 1D-myo-inositol-3-phosphate lyase (isomerizing) (MNXR60386_i), EC 5.5.1.4
   beta-D-glucose 6-phosphate(2-) ⇌ 1D-myo-inositol 3-phosphate(2-)  (intracellular)
   Genes: TSIB_RS08700 [TSIB_1788] or MetaCyc_GHMS_1831_MONOMER

3. 1D-myo-Inositol 3-phosphate phosphohydrolase (MNXR3546_i), EC 3.1.3.25
   H2O + 1D-myo-inositol 3-phosphate(2-) ⇌ myo-inositol + phosphate  (intracellular)
   Genes: TSIB_RS03565 [TSIB_0724] or MetaCyc_GHMS_746_MONOMER

4. 1D-myo-Inositol 4-phosphate phosphohydrolase (MNXR3547_i), EC 3.1.3.25
   H2O + 1D-myo-inositol 4-phosphate(2-) ⇌ myo-inositol + phosphate  (intracellular)
   Genes: TSIB_RS03565 [TSIB_0724]

5. 1D-myo-Inositol 1-phosphate phosphohydrolase (MNXR3542_i), EC 3.1.3.25
   H2O + 1D-myo-inositol 1-phosphate(2-) ⇌ myo-inositol + phosphate  (intracellular)
   Genes: TSIB_RS03565 [TSIB_0724]

Genes: tpiA, MetaCyc_GHMS_1728_MONOMER, TSIB_RS03565, MetaCyc_GHMS_746_MONOMER, TSIB_RS08700, MetaCyc_GHMS_1831_MONOMER